Organism: Acaryochloris marina MBIC11017. Proteins placed by automatic annotation (unreviewed entries).

Sub-pathway: prephenate from chorismate
Step 1 of 1: chorismate mutase (EC 5.4.99.5). Genes: aroH (AM1_0010, B0C4Y7), aroH (AM1_6409, B0C8S6)
  chorismate = prephenate [RHEA:13897]

Pathway: prephenate biosynthesis (metabolic intermediate biosynthesis) in Acaryochloris marina MBIC11017.
